Organism: Hymenobacter rigui. Proteins placed by automatic annotation (unreviewed entries).

Sub-pathway: menaquinol from 1,4-dihydroxy-2-naphthoate
Step 1 of 2: 1,4-dihydroxy-2-naphthoate polyprenyltransferase (EC 2.5.1.74). Genes: menA (EI291_09205, A0A428KQF4)
  an all-trans-polyprenyl diphosphate + 1,4-dihydroxy-2-naphthoate + H(+) = a 2-demethylmenaquinol + CO2 + diphosphate [RHEA:26478]
Step 2 of 2: demethylmenaquinone methyltransferase (EC 2.1.1.163). Genes: ubiE (EI291_06245, A0A428KUF7)
  a 2-demethylmenaquinol + S-adenosyl-L-methionine = a menaquinol + S-adenosyl-L-homocysteine + H(+) [RHEA:42640]

Not placed at a step:
Member: 2-succinyl-5-enolpyruvyl-6-hydroxy-3-cyclohexene-1-carboxylic-acid synthase (EC 2.2.1.9). Genes: menD (EI291_09545, A0A3R9MSA1)
  isochorismate + 2-oxoglutarate + H(+) = 5-enolpyruvoyl-6-hydroxy-2-succinyl-cyclohex-3-ene-1-carboxylate + CO2 [RHEA:25593]
Member: 1,4-dihydroxy-2-naphthoyl-CoA synthase (EC 4.1.3.36). Genes: menB (EI291_09540, A0A428KQQ1)
  2-succinylbenzoyl-CoA + H(+) = 1,4-dihydroxy-2-naphthoyl-CoA + H2O [RHEA:26562]

Pathway: menaquinone biosynthesis (quinol/quinone metabolism) in Hymenobacter rigui.
